One subsystem of EMBL GEMs Desulfovibrio fructosivorans JJ, a genome-scale metabolic model of Desulfovibrio fructosivorans JJ: 6 reactions and 4 genes.
The model file names no subsystems; reactions are grouped by the subsystem or pathway that their identifiers have in BiGG, VMH, KEGG or MetaCyc, so a group may be only a fragment of its pathway.

reaction | equation | compartment | EC | gene rule | PMID
Lysine oxygenase | L-Lysine + O2 -> CO2 + H+ + H2O + 5-Aminopentanamide | cytosol | 1.13.12.2 | - | -
APENTAMAH | H2O + 5-Aminopentanamide -> 5-Aminopentanoate + Ammonia | cytosol | 3.5.1.30 | - | -
5-aminopentanoate:2-oxoglutarate aminotransferase | 2-Oxoglutarate + 5-Aminopentanoate <-> L-Glutamate + 5-Oxopentanoate | cytosol | 2.6.1.48 | - | -
Glutarate-semialdehyde:NAD+ oxidoreductase | H2O + NAD+ + 5-Oxopentanoate -> 2 H+ + NADH + Glutarate | cytosol | 1.2.1.20 | WP_005992527.1 or WP_005994339.1 or WP_005996575.1 | -
Glutaryl-CoA synthetase | ATP + CoA + Glutarate -> ADP + Phosphate + Glutaryl-CoA | cytosol | 6.2.1.6 | WP_005992242.1 | -
Glutaryl-CoA dehydrogenase (citosol) | FAD + H+ + Glutaryl-CoA -> Crotonoyl-CoA + CO2 + FADH2 | cytosol | 1.3.99.7 | - | -

Subsystem: Lysine metabolism